Pathway: Ubiquinone and other terpenoid-quinone biosynthesis - Shimwellia blattae
KEGG pathway ebt00130
Organism: Shimwellia blattae (Prokaryotes > Bacteria > Enterobacteria > Shimwellia)
Derived from the reference map by orthology, which does not show that the pathway is active here.
Class: Metabolism > Metabolism of cofactors and vitamins

Ubiquinone (UQ), also called coenzyme Q, and plastoquinone (PQ) are electron carriers in oxidative phosphorylation and photosynthesis, respectively. The quinoid nucleus of ubiquinone is derived from the shikimate pathway; 4-hydroxybenzoate is directly formed from chorismate in bacteria, while it can be formed from either chorismate or tyrosine in yeast. The following biosynthesis of terpenoid moiety involves reactions of prenylation, decarboxylation, and three hydroxylations alternating with three methylations. The order of these reactions are somewhat different between bacteria and yeast. Phylloquinone (vitamin K1), menaquinone (vitamin K2), and tocopherol (vitamin E) are fat-soluble vitamins. Phylloquinone is a compound present in all photosynthetic plants serving as a cofactor for photosystem I-mediated electron transport. Menaquinone is an obligatory component of the electron-transfer pathway in bacteria.

Menaquinone biosynthesis, chorismate (+ polyprenyl-PP) => menaquinol (module M00116, complete in this genome):
1. Chorismate <=> Isochorismate (R01717, EC 5.4.4.2). Catalysed by isochorismate synthase: entC (EBL_c13910); menaquinone-specific isochorismate synthase: menF (EBL_c12840).
2. Isochorismate => 2-Succinyl-5-enolpyruvyl-6-hydroxy-3-cyclohexene-1-carboxylate. Isochorismate + 2-Oxoglutarate <=> 2-Succinyl-5-enolpyruvyl-6-hydroxy-3-cyclohexene-1-carboxylate + CO2 (R08165, EC 2.2.1.9). Catalysed by 2-succinyl-5-enolpyruvyl-6-hydroxy-3-cyclohexene-1-carboxylate synthase: menD (EBL_c12850).
3. 2-Succinyl-5-enolpyruvyl-6-hydroxy-3-cyclohexene-1-carboxylate => (1R,6R)-6-Hydroxy-2-succinylcyclohexa-2,4-diene-1-carboxylate. 2-Succinyl-5-enolpyruvyl-6-hydroxy-3-cyclohexene-1-carboxylate <=> (1R,6R)-6-Hydroxy-2-succinylcyclohexa-2,4-diene-1-carboxylate + Pyruvate (R08166, EC 4.2.99.20). Catalysed by 2-succinyl-6-hydroxy-2,4-cyclohexadiene-1-carboxylate synthase: yfbB (EBL_c12860).
4. (1R,6R)-6-Hydroxy-2-succinylcyclohexa-2,4-diene-1-carboxylate => 2-Succinylbenzoate. 2-Succinylbenzoate + H2O <=> (1R,6R)-6-Hydroxy-2-succinylcyclohexa-2,4-diene-1-carboxylate (R04031, EC 4.2.1.113). Catalysed by o-succinylbenzoate synthase: menC (EBL_c12880).
5. 2-Succinylbenzoate => 2-Succinylbenzoyl-CoA. ATP + 2-Succinylbenzoate + CoA <=> AMP + Diphosphate + 2-Succinylbenzoyl-CoA (R04030, EC 6.2.1.26). Catalysed by o-succinylbenzoate---CoA ligase: menE (EBL_c12890).
6. 2-Succinylbenzoyl-CoA <=> 1,4-Dihydroxy-2-naphthoyl-CoA. 2-Succinylbenzoyl-CoA <=> 1,4-Dihydroxy-2-naphthoyl-CoA + H2O (R07263, EC 4.1.3.36). Catalysed by naphthoate synthase: menB (EBL_c12870).
7. 1,4-Dihydroxy-2-naphthoyl-CoA => 1,4-Dihydroxy-2-naphthoate. 1,4-Dihydroxy-2-naphthoyl-CoA + H2O <=> 1,4-Dihydroxy-2-naphthoate + CoA (R07262, EC 3.1.2.28). Catalysed by 1,4-dihydroxy-2-naphthoyl-CoA hydrolase: ydiI (EBL_c16680).
8. 1,4-Dihydroxy-2-naphthoate + all-trans-Polyprenyl diphosphate => Demethylmenaquinol. all-trans-Polyprenyl diphosphate + 1,4-Dihydroxy-2-naphthoate <=> Demethylmenaquinol + Diphosphate + CO2 (R10757, EC 2.5.1.74). Catalysed by 1,4-dihydroxy-2-naphthoate polyprenyltransferase: menA (EBL_c38630).
9. Demethylmenaquinol => Menaquinol. Demethylmenaquinol + S-Adenosyl-L-methionine <=> Menaquinol + S-Adenosyl-L-homocysteine (R09736, EC 2.1.1.163). Catalysed by demethylmenaquinone methyltransferase / 2-methoxy-6-polyprenyl-1,4-benzoquinol methylase: ubiE (EBL_c37570).

Ubiquinone biosynthesis, prokaryotes, chorismate (+ polyprenyl-PP) => ubiquinol (module M00117, complete in this genome):
1. Chorismate <=> 4-Hydroxybenzoate. 4-Hydroxybenzoate + Pyruvate <=> Chorismate (R01302, EC 4.1.3.40). Catalysed by chorismate lyase: ubiC (EBL_c36740).
2. 4-Hydroxybenzoate + all-trans-Polyprenyl diphosphate => 4-Hydroxy-3-polyprenylbenzoate. all-trans-Polyprenyl diphosphate + 4-Hydroxybenzoate <=> 4-Hydroxy-3-polyprenylbenzoate + Diphosphate (R05000, EC 2.5.1.39). Catalysed by 4-hydroxybenzoate polyprenyltransferase: ubiA (EBL_c36730).
3. 4-Hydroxy-3-polyprenylbenzoate => 2-Polyprenylphenol. 2-Polyprenylphenol + CO2 <=> 4-Hydroxy-3-polyprenylbenzoate (R04985, EC 4.1.1.98). Catalysed by 4-hydroxy-3-polyprenylbenzoate decarboxylase: ubiD (EBL_c37490); flavin prenyltransferase: ubiX (EBL_c04750).
4. 2-Polyprenylphenol => 2-Polyprenyl-6-hydroxyphenol. 2-Polyprenylphenol + NADPH + H+ + Oxygen <=> 2-Polyprenyl-6-hydroxyphenol + NADP+ + H2O (R08768, EC 1.14.13.240). Catalysed by 2-polyprenylphenol 6-hydroxylase: visC (EBL_c06700).
5. 2-Polyprenyl-6-hydroxyphenol => 2-Polyprenyl-6-methoxyphenol. 2-Polyprenyl-6-hydroxyphenol + S-Adenosyl-L-methionine <=> 2-Polyprenyl-6-methoxyphenol + S-Adenosyl-L-homocysteine (R08769, EC 2.1.1.222). Catalysed by 2-polyprenyl-6-hydroxyphenyl methylase / 3-demethylubiquinone-9 3-methyltransferase: ubiG (EBL_c13050).
6. 2-Polyprenyl-6-methoxyphenol => 2-Methoxy-6-all-trans-polyprenyl-1,4-benzoquinol. 2-Polyprenyl-6-methoxyphenol + Oxygen <=> 2-Methoxy-6-all-trans-polyprenyl-1,4-benzoquinol + H2O (R12658, EC 1.14.13.-). Catalysed by 2-octaprenyl-6-methoxyphenol hydroxylase: ubiH (EBL_c06690).
7. 2-Methoxy-6-all-trans-polyprenyl-1,4-benzoquinol => 5-Methoxy-2-methyl-3-(all-trans-polyprenyl)benzene-1,4-diol. S-Adenosyl-L-methionine + 2-Methoxy-6-all-trans-polyprenyl-1,4-benzoquinol <=> S-Adenosyl-L-homocysteine + 5-Methoxy-2-methyl-3-(all-trans-polyprenyl)benzene-1,4-diol (R09737, EC 2.1.1.201). Catalysed by demethylmenaquinone methyltransferase / 2-methoxy-6-polyprenyl-1,4-benzoquinol methylase: ubiE.
8. 5-Methoxy-2-methyl-3-(all-trans-polyprenyl)benzene-1,4-diol => 3-Demethylubiquinol. 5-Methoxy-2-methyl-3-(all-trans-polyprenyl)benzene-1,4-diol + Reduced acceptor + Oxygen <=> 3-Demethylubiquinol + Acceptor + H2O (R12067, EC 1.14.99.60). Catalysed by 3-demethoxyubiquinol 3-hydroxylase: ubiF (EBL_c27110).
9. 3-Demethylubiquinol => Ubiquinol. S-Adenosyl-L-methionine + 3-Demethylubiquinol <=> S-Adenosyl-L-homocysteine + Ubiquinol (R12657, EC 2.1.1.64). Catalysed by 2-polyprenyl-6-hydroxyphenyl methylase / 3-demethylubiquinone-9 3-methyltransferase: ubiG.

Further reactions:
- Phylloquinone => Phylloquinol. Phylloquinone + NADH + H+ <=> Phylloquinol + NAD+ (R03816, EC 1.6.5.2). Catalysed by NAD(P)H dehydrogenase (quinone): EBL_c38750; NAD(P)H dehydrogenase (quinone): wrbA (EBL_c24550); NAD(P)H dehydrogenase (quinone): ytfG (EBL_c34830).
- Links 2-Polyprenyl-3-methyl-6-methoxy-1,4-benzoquinone and 2-Polyprenyl-3-methyl-5-hydroxy-6-methoxy-1,4-benzoquinone. 2-Polyprenyl-3-methyl-6-methoxy-1,4-benzoquinone + Reduced acceptor + Oxygen <=> 2-Polyprenyl-3-methyl-5-hydroxy-6-methoxy-1,4-benzoquinone + Acceptor + H2O (R08775, EC 1.14.13.-). Catalysed by 3-demethoxyubiquinol 3-hydroxylase: ubiF.
- Menaquinone => Menaquinol. Menaquinone + H+ + NADH <=> Menaquinol + NAD+ (R02964, EC 1.6.5.2). Catalysed by NAD(P)H dehydrogenase (quinone): EBL_c38750; NAD(P)H dehydrogenase (quinone): wrbA; NAD(P)H dehydrogenase (quinone): ytfG.
- 4-Hydroxybenzoyl-CoA => 4-Hydroxybenzoate. 4-Hydroxybenzoyl-CoA + H2O <=> 4-Hydroxybenzoate + CoA (R01301, EC 3.1.2.23). Catalysed by 4-hydroxybenzoyl-CoA thioesterase: EBL_c27880.
- 2-Polyprenyl-6-methoxyphenol + Oxygen <=> 2-Polyprenyl-6-methoxy-1,4-benzoquinone + H2O (R08773, EC 1.14.13.-). Catalysed by 2-octaprenyl-6-methoxyphenol hydroxylase: ubiH.
- 2-Polyprenyl-6-methoxy-1,4-benzoquinone + S-Adenosyl-L-methionine <=> 2-Polyprenyl-3-methyl-6-methoxy-1,4-benzoquinone + S-Adenosyl-L-homocysteine (R08774). Catalysed by demethylmenaquinone methyltransferase / 2-methoxy-6-polyprenyl-1,4-benzoquinol methylase: ubiE.

Modules complete in this genome:
- Menaquinone biosynthesis, chorismate (+ polyprenyl-PP) => menaquinol (M00116)
- Ubiquinone biosynthesis, prokaryotes, chorismate (+ polyprenyl-PP) => ubiquinol (M00117)
- Ubiquinone biosynthesis, O2-independent, prokaryotes, chorismate (+ polyprenyl-PP) => ubiquinol (M00989)
